MapMan bin: Cellular respiration > glycolysis > cytosolic glycolysis > phosphoglycerate kinase
Species: Triticum aestivum
Database: MapMan bin assignment (PLAZA 5.0)
Identifier: 2.1.1.5
Parent bin: Cellular respiration > glycolysis > cytosolic glycolysis

Genes assigned to this bin (2):
- LOC123132578 (phosphoglycerate kinase, cytosolic-like)
- LOC123144162 (phosphoglycerate kinase, cytosolic-like)
